Aminoacyl-tRNA synthetases in Metallosphaera sedula DSM 5348

Genome GCA_000016605.1 (Crenarchaeota); 21 of 26 orthologous groups present.

- AlaS, Alanyl-tRNA synthetase (COG0013; EC 6.1.1.7): Msed_1638 (ABP95793.1, 904 aa)
- AsnS, Aspartyl/asparaginyl-tRNA synthetase (COG0017; EC 6.1.1.22): Msed_0205 (ABP94382.1, 429 aa)
- ArgS, Arginyl-tRNA synthetase (COG0018; EC 6.1.1.19): Msed_1715 (ABP95870.1, 619 aa)
- CysS, Cysteinyl-tRNA synthetase (COG0215; EC 6.1.1.16): Msed_2077 (ABP96217.1, 465 aa)
- GatA, Asp-tRNAAsn/Glu-tRNAGln amidotransferase A subunit or related amidase (COG0154; EC 6.3.5.7): Msed_0755 (ABP94930.1, 388 aa), Msed_1739 (ABP95894.1, 471 aa)
- GatB, Asp-tRNAAsn/Glu-tRNAGln amidotransferase B subunit (COG0064): Msed_0024 (ABP94201.1, 475 aa)
- GatC, Asp-tRNAAsn/Glu-tRNAGln amidotransferase C subunit (COG0721): Msed_1740 (ABP95895.1, 97 aa)
- GRS1, Glycyl-tRNA synthetase (COG0423; EC 6.1.1.14): Msed_2213 (ABP96351.1, 571 aa)
- HisS, Histidyl-tRNA synthetase (COG0124; EC 6.1.1.21): Msed_2267 (ABP96405.1, 430 aa)
- IleS, Isoleucyl-tRNA synthetase (COG0060; EC 6.1.1.5): Msed_0089 (ABP94266.1, 1066 aa)
- LeuS, Leucyl-tRNA synthetase (COG0495; EC 6.1.1.4): Msed_0573 (ABP94748.1, 938 aa), Msed_1940 (ABP96080.1, 950 aa)
- LysU, Lysyl-tRNA synthetase (class II) (COG1190; EC 6.1.1.6): Msed_2161 (ABP96300.1, 496 aa)
- MetG, Methionyl-tRNA synthetase (COG0143; EC 6.1.1.10): Msed_1913 (ABP96053.1, 568 aa)
- PheS, Phenylalanyl-tRNA synthetase alpha subunit (COG0016; EC 6.1.1.20): Msed_2124 (ABP96263.1, 465 aa)
- PheT, Phenylalanyl-tRNA synthetase beta subunit (COG0072; EC 6.1.1.20): Msed_2123 (ABP96262.1, 540 aa)
- ProS, Prolyl-tRNA synthetase (COG0442; EC 6.1.1.15): Msed_1921 (ABP96061.1, 480 aa)
- SerS, Seryl-tRNA synthetase (COG0172; EC 6.1.1.11): Msed_1952 (ABP96092.1, 455 aa)
- TrpS, Tryptophanyl-tRNA synthetase (COG0180; EC 6.1.1.2): Msed_2178 (ABP96317.1, 381 aa)
- TyrS, Tyrosyl-tRNA synthetase (COG0162; EC 6.1.1.1): Msed_2152 (ABP96291.1, 352 aa)
- ThrS, Threonyl-tRNA synthetase (COG0441; EC 6.1.1.3): Msed_1585 (ABP95740.1, 541 aa), Msed_1601 (ABP95756.1, 386 aa)
- ValS, Valyl-tRNA synthetase (COG0525; EC 6.1.1.9): Msed_1683 (ABP95838.1, 808 aa)
Not found in this genome: AspS (COG0173), GlyS (COG0751), GlyQ (COG0752), LysS (COG1384), SepRS (COG2024)
